Heparin biosynthesis in Drosophila erecta

Class: Glycan metabolism. Proteins placed by automatic annotation (unreviewed entries).

Member: heparosan-N-sulfate-glucuronate 5-epimerase (EC 5.1.3.17). Genes: Dere\GG10815 (Dere_GG10815, B3NB42)
  [heparosan-N-sulfate](n) = [heparan-N-sulfate](n) [RHEA:20197]
Other members. Genes: Dere\GG15349 (Dere_GG15349, B3NGI7)
